# Pyrimidine metabolism - Streptomyces tanashiensis
KEGG pathway staa00240
Organism: Streptomyces tanashiensis (Prokaryotes > Bacteria > Actinomycetota > Streptomyces)
Projected from a reference pathway through KEGG orthologs, so not all of it need apply to this organism.
Class: Metabolism > Nucleotide metabolism

[Pyrimidine deoxyribonucleotide biosynthesis, UDP => dTTP (module M00938, complete in this genome)]
1. UDP => dUDP. dUDP + Thioredoxin disulfide + H2O <=> Thioredoxin + UDP (R02018, EC 1.17.4.1). Catalysed by ribonucleoside-diphosphate reductase alpha chain: LDH80_11270, LDH80_14060; ribonucleoside-diphosphate reductase beta chain: LDH80_14065.
2. dUDP <=> dUTP. ATP + dUDP <=> ADP + dUTP (R02331, EC 2.7.4.6). Catalysed by nucleoside-diphosphate kinase: ndk (LDH80_26235).
3. dUTP => dUMP. dUTP + H2O <=> dUMP + Diphosphate (R02100, EC 3.6.1.23). Catalysed by dUTP diphosphatase: dut (LDH80_10970).
4. dUMP => dTMP. dUMP + 5,10-Methylenetetrahydrofolate <=> Dihydrofolate + dTMP (R02101, EC 2.1.1.45). Catalysed by thymidylate synthase: LDH80_04040.
5. dTMP => dTDP. ATP + dTMP <=> ADP + dTDP (R02094, EC 2.7.4.9). Catalysed by dTMP kinase: tmk (LDH80_21970).
6. dTDP <=> dTTP. ATP + dTDP <=> ADP + dTTP (R02093, EC 2.7.4.6). Catalysed by nucleoside-diphosphate kinase: ndk.

[Pyrimidine ribonucleotide biosynthesis, UMP => UDP/UTP,CDP/CTP (module M00052, complete in this genome)]
1. UMP <=> UDP. ATP + UMP <=> ADP + UDP (R00158, EC 2.7.4.22). Catalysed by uridylate kinase: pyrH (LDH80_12155).
2. UDP <=> UTP. ATP + UDP <=> ADP + UTP (R00156, EC 2.7.4.6). Catalysed by nucleoside-diphosphate kinase: ndk.
3. UTP => CTP. ATP + UTP + Ammonia <=> ADP + Orthophosphate + CTP (R00571, EC 6.3.4.2). Catalysed by CTP synthase: LDH80_30460. Alternatively: ATP + UTP + L-Glutamine + H2O <=> ADP + Orthophosphate + CTP + L-Glutamate (R00573, EC 6.3.4.2). Catalysed by CTP synthase: LDH80_30460.
4. CTP <=> CDP. ATP + CDP <=> ADP + CTP (R00570, EC 2.7.4.6). Catalysed by nucleoside-diphosphate kinase: ndk.

[Deoxyribonucleotide biosynthesis, ADP/GDP/CDP/UDP => dATP/dGTP/dCTP/dUTP (module M00053, complete in this genome)]
1. ADP => dADP. dADP + Thioredoxin disulfide + H2O <=> Thioredoxin + ADP (R02017, EC 1.17.4.1). Catalysed by ribonucleoside-diphosphate reductase alpha chain: LDH80_11270, LDH80_14060; ribonucleoside-diphosphate reductase beta chain: LDH80_14065.
2. dADP => dATP. ATP + dADP <=> ADP + dATP (R01137, EC 2.7.4.6). Catalysed by nucleoside-diphosphate kinase: ndk.
3. New starting compound: GDP => dGDP. dGDP + Thioredoxin disulfide + H2O <=> GDP + Thioredoxin (R02019, EC 1.17.4.1). Catalysed by ribonucleoside-diphosphate reductase alpha chain: LDH80_11270, LDH80_14060; ribonucleoside-diphosphate reductase beta chain: LDH80_14065.
4. dGDP => dGTP. ATP + dGDP <=> ADP + dGTP (R01857, EC 2.7.4.6). Catalysed by nucleoside-diphosphate kinase: ndk.
5. New starting compound: CDP => dCDP. dCDP + Thioredoxin disulfide + H2O <=> Thioredoxin + CDP (R02024, EC 1.17.4.1). Catalysed by ribonucleoside-diphosphate reductase alpha chain: LDH80_11270, LDH80_14060; ribonucleoside-diphosphate reductase beta chain: LDH80_14065.
6. dCDP <=> dCTP. ATP + dCDP <=> ADP + dCTP (R02326, EC 2.7.4.6). Catalysed by nucleoside-diphosphate kinase: ndk.
7. New starting compound: UDP => dUDP. Reaction R02018 (LDH80_11270, LDH80_14060, LDH80_14065), as in step 1 of module M00938.
8. dUDP <=> dUTP. Reaction R02331 (ndk), as in step 2 of module M00938.

[De novo pyrimidine biosynthesis, glutamine (+ PRPP) => UMP (module M00051, partly present)]
1. L-Glutamine => Carbamoyl phosphate. 2 ATP + L-Glutamine + HCO3- + H2O <=> 2 ADP + Orthophosphate + L-Glutamate + Carbamoyl phosphate (R00575, EC 6.3.5.5). Catalysed by carbamoyl-phosphate synthase large subunit: carB (LDH80_32155); carbamoyl-phosphate synthase small subunit: carA (LDH80_32150).
2. Carbamoyl phosphate => N-Carbamoyl-L-aspartate. Carbamoyl phosphate + L-Aspartate <=> Orthophosphate + N-Carbamoyl-L-aspartate (R01397, EC 2.1.3.2). Catalysed by aspartate carbamoyltransferase catalytic subunit: LDH80_32135.
3. N-Carbamoyl-L-aspartate <=> (S)-Dihydroorotate. (S)-Dihydroorotate + H2O <=> N-Carbamoyl-L-aspartate (R01993, EC 3.5.2.3). Catalysed by dihydroorotase: LDH80_32140.
4. (S)-Dihydroorotate <=> Orotate. (S)-Dihydroorotate + Quinone <=> Orotate + Hydroquinone (R01868, EC 1.3.5.2). Catalysed by dihydroorotate dehydrogenase: LDH80_32160.
5. Orotate + 5-Phospho-alpha-D-ribose 1-diphosphate <=> Orotidine 5'-phosphate. Orotidine 5'-phosphate + Diphosphate <=> Orotate + 5-Phospho-alpha-D-ribose 1-diphosphate (R01870, EC 2.4.2.10). Catalysed by orotate phosphoribosyltransferase: pyrE (LDH80_21375).
6. Orotidine 5'-phosphate => UMP. Orotidine 5'-phosphate <=> UMP + CO2 (R00965, EC 4.1.1.23). Catalysed by orotidine-5'-phosphate decarboxylase: pyrF (LDH80_32165).

[Pyrimidine degradation, uracil => beta-alanine, thymine => 3-aminoisobutanoate (module M00046, partly present)]
1. Uracil <=> 5,6-Dihydrouracil. Reaction R00978 or R00977. No gene is listed for this step.
2. 5,6-Dihydrouracil <=> 3-Ureidopropionate. 5,6-Dihydrouracil + H2O <=> 3-Ureidopropionate (R02269, EC 3.5.2.2). Catalysed by dihydropyrimidinase: hydA (LDH80_08655).
3. 3-Ureidopropionate => beta-Alanine. 3-Ureidopropionate + H2O <=> beta-Alanine + CO2 + Ammonia (R00905, EC 3.5.1.6). Catalysed by beta-ureidopropionase: LDH80_08665; beta-ureidopropionase / N-carbamoyl-L-amino-acid hydrolase: LDH80_24225.
4. New starting compound: Thymine <=> (R)-5,6-Dihydrothymine. Reaction R01415 or R11026. No gene is listed for this step.
5. (R)-5,6-Dihydrothymine <=> (R)-3-Ureidoisobutyrate. (R)-5,6-Dihydrothymine + H2O <=> (R)-3-Ureidoisobutyrate (R03055, EC 3.5.2.2). Catalysed by dihydropyrimidinase: hydA.
6. (R)-3-Ureidoisobutyrate => (R)-3-Amino-2-methylpropanoate. (R)-3-Ureidoisobutyrate + H2O <=> (R)-3-Amino-2-methylpropanoate + CO2 + Ammonia (R04666, EC 3.5.1.6). Catalysed by beta-ureidopropionase: LDH80_08665; beta-ureidopropionase / N-carbamoyl-L-amino-acid hydrolase: LDH80_24225.

[Further reactions]
- 3-Oxopropanoate => 3-Hydroxypropanoate. 3-Hydroxypropanoate + NADP+ <=> 3-Oxopropanoate + NADPH + H+ (R09289, EC 1.1.1.-). Catalysed by 3-hydroxypropanoate dehydrogenase: LDH80_14915, LDH80_37300.
- Uracil => UMP. UMP + Diphosphate <=> Uracil + 5-Phospho-alpha-D-ribose 1-diphosphate (R00966, EC 2.4.2.9). Catalysed by uracil phosphoribosyltransferase: upp (LDH80_19620); pyrimidine operon attenuation protein / uracil phosphoribosyltransferase: pyrR (LDH80_32130).
- UMP => Uridine. UMP + H2O <=> Uridine + Orthophosphate (R00963, EC 3.1.3.5). Catalysed by 5'-nucleotidase: LDH80_18860; 5'-nucleotidase: LDH80_25260; 5'/3'-nucleotidase: LDH80_13715.
- Uridine => UMP. ATP + Uridine <=> ADP + UMP (R00964, EC 2.7.1.48). Catalysed by uridine kinase: LDH80_15685.
- Uracil <=> Pseudouridine 5'-phosphate. Uracil + D-Ribose 5-phosphate <=> Pseudouridine 5'-phosphate + H2O (R01055, EC 4.2.1.70). Catalysed by pseudouridylate synthase: LDH80_29465.
- Uridine => UMP. UTP + Uridine <=> UDP + UMP (R00967). Catalysed by uridine kinase: LDH80_15685.
- Uridine => UMP. GTP + Uridine <=> GDP + UMP (R00968, EC 2.7.1.48). Catalysed by uridine kinase: LDH80_15685.
- Uridine => UMP. ITP + Uridine <=> IDP + UMP (R00970). Catalysed by uridine kinase: LDH80_15685.
- Uridine => Uracil. Uridine + H2O <=> Uracil + D-Ribose (R01080, EC 3.2.2.3). Catalysed by inosine/uridine nucleosidase: LDH80_36210.
- Uridine <=> Uracil. Uridine + Orthophosphate <=> Uracil + alpha-D-Ribose 1-phosphate (R01876, EC 2.4.2.2). Catalysed by purine/pyrimidine-nucleoside phosphorylase: LDH80_05520.
- Uridine => UMP. dGTP + Uridine <=> dGDP + UMP (R01880). Catalysed by uridine kinase: LDH80_15685.
- Uridine => UMP. dTTP + Uridine <=> dTDP + UMP (R02097). Catalysed by uridine kinase: LDH80_15685.
- Uridine => UMP. dCTP + Uridine <=> dCDP + UMP (R02327). Catalysed by uridine kinase: LDH80_15685.
- Uridine => UMP. dUTP + Uridine <=> dUDP + UMP (R02332). Catalysed by uridine kinase: LDH80_15685.
- dUMP => dUDP. ATP + dUMP <=> ADP + dUDP (R02098, EC 2.7.4.9). Catalysed by dTMP kinase: tmk.
- dUMP => Deoxyuridine. dUMP + H2O <=> Deoxyuridine + Orthophosphate (R02102, EC 3.1.3.5). Catalysed by 5'-nucleotidase: LDH80_18860; 5'-nucleotidase: LDH80_25260; 5'/3'-nucleotidase: LDH80_13715.
- Deoxyuridine => dUMP. ATP + Deoxyuridine <=> ADP + dUMP (R02099, EC 2.7.1.21). Catalysed by thymidine kinase: LDH80_11080.
- Deoxyuridine <=> Uracil. Deoxyuridine + Orthophosphate <=> Uracil + 2-Deoxy-D-ribose 1-phosphate (R02484, EC 2.4.2.4). Catalysed by thymidine phosphorylase: LDH80_15770.
- dTMP => Thymidine. dTMP + H2O <=> Thymidine + Orthophosphate (R01569, EC 3.1.3.5). Catalysed by 5'-nucleotidase: LDH80_18860; 5'-nucleotidase: LDH80_25260; 5'/3'-nucleotidase: LDH80_13715.
- Thymidine => dTMP. ATP + Thymidine <=> ADP + dTMP (R01567, EC 2.7.1.21). Catalysed by thymidine kinase: LDH80_11080.
- Thymidine <=> Thymine + 2-Deoxy-D-ribose 1-phosphate. Thymidine + Orthophosphate <=> Thymine + 2-Deoxy-D-ribose 1-phosphate (R01570, EC 2.4.2.2, 2.4.2.4). Catalysed by thymidine phosphorylase: LDH80_15770; purine/pyrimidine-nucleoside phosphorylase: LDH80_05520.
- dTTP => dTMP. dTTP + H2O <=> dTMP + Diphosphate (R11323, EC 3.6.1.-). Catalysed by nucleoside triphosphate pyrophosphatase: LDH80_15600.
- UTP => UMP. UTP + H2O <=> UMP + Diphosphate (R00662, EC 3.6.1.-). Catalysed by nucleoside triphosphate pyrophosphatase: LDH80_15600.
- CTP => CMP. CTP + H2O <=> CMP + Diphosphate (R00515, EC 3.6.1.-). Catalysed by nucleoside triphosphate pyrophosphatase: LDH80_15600.
- Cytosine => Uracil. Cytosine + H2O <=> Uracil + Ammonia (R00974, EC 3.5.4.1). Catalysed by cytosine/creatinine deaminase: LDH80_16940; cytosine/creatinine deaminase: LDH80_22870.
- Cytosine <=> Cytidine. Cytidine + Orthophosphate <=> Cytosine + alpha-D-Ribose 1-phosphate (R02296, EC 2.4.2.2). Catalysed by purine/pyrimidine-nucleoside phosphorylase: LDH80_05520.
- Cytidine => CMP. ATP + Cytidine <=> ADP + CMP (R00513, EC 2.7.1.48). Catalysed by uridine kinase: LDH80_15685.
- CMP => Cytidine. CMP + H2O <=> Cytidine + Orthophosphate (R00511, EC 3.1.3.5). Catalysed by 5'-nucleotidase: LDH80_18860; 5'-nucleotidase: LDH80_25260; 5'/3'-nucleotidase: LDH80_13715.
- Cytidine => CMP. UTP + Cytidine <=> UDP + CMP (R00516). Catalysed by uridine kinase: LDH80_15685.
- CMP <=> CDP. ATP + CMP <=> ADP + CDP (R00512, EC 2.7.4.25). Catalysed by CMP/dCMP kinase: cmk (LDH80_30555).
- dCMP => Deoxycytidine. dCMP + H2O <=> Deoxycytidine + Orthophosphate (R01664, EC 3.1.3.5). Catalysed by 5'-nucleotidase: LDH80_18860; 5'-nucleotidase: LDH80_25260; 5'/3'-nucleotidase: LDH80_13715.
- dCMP <=> dCDP. ATP + dCMP <=> ADP + dCDP (R01665, EC 2.7.4.25). Catalysed by CMP/dCMP kinase: cmk.
- 2'-Deoxy-5-hydroxymethylcytidine-5'-diphosphate => 2'-Deoxy-5-hydroxymethylcytidine-5'-triphosphate. 2'-Deoxy-5-hydroxymethylcytidine-5'-diphosphate + ATP <=> 2'-Deoxy-5-hydroxymethylcytidine-5'-triphosphate + ADP (R00139, EC 2.7.4.6). Catalysed by nucleoside-diphosphate kinase: ndk.
- Deoxycytidine => Deoxyuridine. Deoxycytidine + H2O <=> Deoxyuridine + Ammonia (R02485, EC 3.5.4.5). Catalysed by cytidine deaminase: LDH80_15775, LDH80_33300.
- dCTP => dUTP. dCTP + H2O <=> dUTP + Ammonia (R02325, EC 3.5.4.13). Catalysed by dCTP deaminase: dcd (LDH80_21250).
- Cytidine => CMP. GTP + Cytidine <=> GDP + CMP (R00517, EC 2.7.1.48). Catalysed by uridine kinase: LDH80_15685.
- Cytidine => CMP. dATP + Cytidine <=> dADP + CMP (R01548). Catalysed by uridine kinase: LDH80_15685.
- Cytidine => Uridine. Cytidine + H2O <=> Uridine + Ammonia (R01878, EC 3.5.4.5). Catalysed by cytidine deaminase: LDH80_15775, LDH80_33300.
- Cytidine => CMP. dGTP + Cytidine <=> dGDP + CMP (R02091). Catalysed by uridine kinase: LDH80_15685.
- Cytidine => CMP. dCTP + Cytidine <=> dCDP + CMP (R02371). Catalysed by uridine kinase: LDH80_15685.
- Cytidine => CMP. dUTP + Cytidine <=> dUDP + CMP (R02372). Catalysed by uridine kinase: LDH80_15685.
- 5-Methylcytosine => Thymine. 5-Methylcytosine + H2O <=> Thymine + Ammonia (R01411, EC 3.5.4.1). Catalysed by cytosine/creatinine deaminase: LDH80_16940; cytosine/creatinine deaminase: LDH80_22870.
- 2',3'-Cyclic UMP => 3'-UMP. 2',3'-Cyclic UMP + H2O <=> 3'-UMP (R03538, EC 3.1.4.16). Catalysed by 2',3'-cyclic-nucleotide 2'-phosphodiesterase / 3'-nucleotidase: LDH80_29270.
- 3'-UMP => Uridine. 3'-UMP + H2O <=> Uridine + Orthophosphate (R01877, EC 3.1.3.6). Catalysed by 2',3'-cyclic-nucleotide 2'-phosphodiesterase / 3'-nucleotidase: LDH80_29270; 5'/3'-nucleotidase: LDH80_13715.
- 2',3'-Cyclic CMP => 3'-CMP. 2',3'-Cyclic CMP + H2O <=> 3'-CMP (R03929, EC 3.1.4.16). Catalysed by 2',3'-cyclic-nucleotide 2'-phosphodiesterase / 3'-nucleotidase: LDH80_29270.
- 3'-CMP => Cytidine. 3'-CMP + H2O <=> Cytidine + Orthophosphate (R02370, EC 3.1.3.6). Catalysed by 2',3'-cyclic-nucleotide 2'-phosphodiesterase / 3'-nucleotidase: LDH80_29270; 5'/3'-nucleotidase: LDH80_13715.

[Modules complete in this genome]
- Pyrimidine ribonucleotide biosynthesis, UMP => UDP/UTP,CDP/CTP (M00052)
- Deoxyribonucleotide biosynthesis, ADP/GDP/CDP/UDP => dATP/dGTP/dCTP/dUTP (M00053)
- Pyrimidine deoxyribonucleotide biosynthesis, UDP => dTTP (M00938)
